A KEGG organism pathway
Organism: Yersinia massiliensis (Prokaryotes > Bacteria > Enterobacteria > Yersinia)
The steps and any description are KEGG's general ones. This genome's genes are matched to them by orthology.

[Reactions]
- 7-Methyl-3-oxo-6-octenoyl-CoA => 5-Methylhex-4-enoyl-CoA. 7-Methyl-3-oxo-6-octenoyl-CoA + CoA <=> 5-Methylhex-4-enoyl-CoA + Acetyl-CoA (R08091, EC 2.3.1.16). Catalysed by acetyl-CoA acyltransferase: fadI (DA391_06950), DA391_21510.
- (2E)-5-Methylhexa-2,4-dienoyl-CoA => 3-Hydroxy-5-methylhex-4-enoyl-CoA. (2E)-5-Methylhexa-2,4-dienoyl-CoA + H2O <=> 3-Hydroxy-5-methylhex-4-enoyl-CoA (R08093, EC 4.2.1.17). Catalysed by 3-hydroxyacyl-CoA dehydrogenase / enoyl-CoA hydratase / 3-hydroxybutyryl-CoA epimerase: fadJ (DA391_06955); 3-hydroxyacyl-CoA dehydrogenase / enoyl-CoA hydratase / 3-hydroxybutyryl-CoA epimerase / enoyl-CoA isomerase: fadB (DA391_21505).
- 3-Hydroxy-5-methylhex-4-enoyl-CoA => 5-Methyl-3-oxo-4-hexenoyl-CoA. 3-Hydroxy-5-methylhex-4-enoyl-CoA + NAD+ <=> 5-Methyl-3-oxo-4-hexenoyl-CoA + NADH + H+ (R08094, EC 1.1.1.35). Catalysed by 3-hydroxyacyl-CoA dehydrogenase / enoyl-CoA hydratase / 3-hydroxybutyryl-CoA epimerase: fadJ; 3-hydroxyacyl-CoA dehydrogenase / enoyl-CoA hydratase / 3-hydroxybutyryl-CoA epimerase / enoyl-CoA isomerase: fadB.
- 5-Methyl-3-oxo-4-hexenoyl-CoA => 3-Methylcrotonyl-CoA. 5-Methyl-3-oxo-4-hexenoyl-CoA + CoA <=> 3-Methylcrotonyl-CoA + Acetyl-CoA (R08095, EC 2.3.1.16). Catalysed by acetyl-CoA acyltransferase: fadI, DA391_21510.
- cis-2-Methyl-5-isopropylhexa-2,5-dienoyl-CoA => 3-Hydroxy-2,6-dimethyl-5-methylene-heptanoyl-CoA. cis-2-Methyl-5-isopropylhexa-2,5-dienoyl-CoA + H2O <=> 3-Hydroxy-2,6-dimethyl-5-methylene-heptanoyl-CoA (R06411, EC 4.2.1.17). Catalysed by 3-hydroxyacyl-CoA dehydrogenase / enoyl-CoA hydratase / 3-hydroxybutyryl-CoA epimerase: fadJ; 3-hydroxyacyl-CoA dehydrogenase / enoyl-CoA hydratase / 3-hydroxybutyryl-CoA epimerase / enoyl-CoA isomerase: fadB.
- trans-2-Methyl-5-isopropylhexa-2,5-dienoyl-CoA => 3-Hydroxy-2,6-dimethyl-5-methylene-heptanoyl-CoA. trans-2-Methyl-5-isopropylhexa-2,5-dienoyl-CoA + H2O <=> 3-Hydroxy-2,6-dimethyl-5-methylene-heptanoyl-CoA (R06412, EC 4.2.1.17). Catalysed by 3-hydroxyacyl-CoA dehydrogenase / enoyl-CoA hydratase / 3-hydroxybutyryl-CoA epimerase: fadJ; 3-hydroxyacyl-CoA dehydrogenase / enoyl-CoA hydratase / 3-hydroxybutyryl-CoA epimerase / enoyl-CoA isomerase: fadB.

This pathway is Pinene, camphor and geraniol degradation - Yersinia massiliensis.
KEGG pathway yma00907
Class: Metabolism > Metabolism of terpenoids and polyketides
